A KEGG organism pathway
Organism: Metallosphaera hakonensis JCM 8857 = DSM 7519 (Prokaryotes > Archaea > Thermoproteota > Metallosphaera)
Derived from the reference map by orthology, which does not show that the pathway is active here.

Reaction sequence 1:
1. D-Glucose 1-phosphate => dTDP-glucose. dTTP + D-Glucose 1-phosphate <=> Diphosphate + dTDP-glucose (R02328, EC 2.7.7.24). Catalysed by glucose-1-phosphate thymidylyltransferase: DFR87_09430, DFR87_10690; UDP-N-acetylglucosamine diphosphorylase / glucose-1-phosphate thymidylyltransferase / UDP-N-acetylgalactosamine diphosphorylase / glucosamine-1-phosphate N-acetyltransferase / galactosamine-1-phosphate N-acetyltransferase: DFR87_06630.
2. dTDP-glucose => dTDP-4-oxo-6-deoxy-D-glucose. dTDP-glucose <=> dTDP-4-oxo-6-deoxy-D-glucose + H2O (R06513, EC 4.2.1.46). Catalysed by dTDP-glucose 4,6-dehydratase: DFR87_09425.
3. dTDP-4-oxo-6-deoxy-D-glucose <=> dTDP-4-dehydro-beta-L-rhamnose (R06514, EC 5.1.3.13). Catalysed by dTDP-4-dehydrorhamnose 3,5-epimerase: rfbC (DFR87_09440).
4. dTDP-4-dehydro-beta-L-rhamnose => dTDP-L-rhamnose. dTDP-L-rhamnose + NADP+ <=> dTDP-4-dehydro-beta-L-rhamnose + NADPH + H+ (R02777, EC 1.1.1.133). Catalysed by dTDP-4-dehydrorhamnose reductase: DFR87_03425, DFR87_09435.

Further reactions:
  D-Mannose 1-phosphate <=> GDP-mannose. GTP + D-Mannose 1-phosphate <=> Diphosphate + GDP-mannose (R00885, EC 2.7.7.13). Catalysed by mannose-1-phosphate guanylyltransferase: DFR87_09080.
  N-Acetyl-alpha-D-glucosamine 1-phosphate => UDP-N-acetyl-alpha-D-glucosamine. UTP + N-Acetyl-alpha-D-glucosamine 1-phosphate <=> Diphosphate + UDP-N-acetyl-alpha-D-glucosamine (R00416, EC 2.7.7.23). Catalysed by UDP-N-acetylglucosamine diphosphorylase / glucose-1-phosphate thymidylyltransferase / UDP-N-acetylgalactosamine diphosphorylase / glucosamine-1-phosphate N-acetyltransferase / galactosamine-1-phosphate N-acetyltransferase: DFR87_06630.

The pathway described above: O-Antigen nucleotide sugar biosynthesis - Metallosphaera hakonensis JCM 8857 = DSM 7519
KEGG pathway mhk00541
Class: Metabolism > Glycan biosynthesis and metabolism

Modules complete in this genome:
  dTDP-L-Rha biosynthesis, Glc-1P => dTDP-L-Rha (M00793)
